One subsystem of AGORA2 Mycobacterium tuberculosis variant pinnipedii MP2, a genome-scale metabolic model of Mycobacterium tuberculosis variant pinnipedii MP2, version 2.01: 41 reactions and 63 genes.
Reactions are grouped by the subsystem they have in other AGORA2 strains.

1. (R)-2,3-Dihydroxy-3-methylpentanoate:NADP+ oxidoreductase, EC 1.1.1.86
   (R)-2,3-Dihydroxy-3-methylpentanoate + NADP+ ⇌ (R)-3-Hydroxy-3-methyl-2-oxopentanoate + H+ + NADPH  (cytoplasm)
   Genes: Mycobacterium_tuberculosis_variant_pinnipedii_MP2__.RAST.CDS.950
   MetaNetX MNXR83171

2. (S)-2-Aceto-2-hydroxybutanoate isomerase, EC 1.1.1.86, 5.4.99.3
   (S)-2-Aceto-2-hydroxybutanoate ⇌ (R)-3-Hydroxy-3-methyl-2-oxopentanoate  (cytoplasm)
   Genes: Mycobacterium_tuberculosis_variant_pinnipedii_MP2__.RAST.CDS.950
   MetaNetX MNXR76597

3. (S)-2-methylbutanoyl-CoA:enzyme N6-(dihydrolipoyl)lysine S-(2-methylbutanoyl)transferase, EC 2.3.1.168
   2-methylbutanoyl-CoA(4-) + dihydrolipoamide ⇌ S-(2-Methylbutanoyl)-dihydrolipoamide + CoA  (cytoplasm)
   Genes: Mycobacterium_tuberculosis_variant_pinnipedii_MP2__.RAST.CDS.2384 or Mycobacterium_tuberculosis_variant_pinnipedii_MP2__.RAST.CDS.3063
   MetaNetX MNXR80058

4. 3-methylbutanoyl-CoA:enzyme N6-(dihydrolipoyl)lysine, EC 2.3.1.168
   dihydrolipoamide + Isovaleryl-CoA ⇌ S-(2-Methylbutanoyl)-dihydrolipoamide + CoA  (cytoplasm)
   Genes: Mycobacterium_tuberculosis_variant_pinnipedii_MP2__.RAST.CDS.3063 or Mycobacterium_tuberculosis_variant_pinnipedii_MP2__.RAST.CDS.2384
   MetaNetX MNXR80105

5. LPAMMBT2, EC 1.2.4.4
   2-Methyl-1-hydroxybutyl-TPP + lipoamide ⇌ S-(2-Methylbutanoyl)-dihydrolipoamide + Thiamine diphosphate  (cytoplasm)
   Genes: Mycobacterium_tuberculosis_variant_pinnipedii_MP2__.RAST.CDS.3064 and Mycobacterium_tuberculosis_variant_pinnipedii_MP2__.RAST.CDS.3065
   MetaNetX MNXR80309

6. Branched-chain alpha-keto acid dehydrogenase, E1 component, beta subunit (EC 1.2.4.4)
   3-methyl-2-oxobutanoate + H+ + Thiamine diphosphate → 2-Methyl-1-hydroxypropyl-TPP + CO2  (cytoplasm)
   Genes: Mycobacterium_tuberculosis_variant_pinnipedii_MP2__.RAST.CDS.3064 and Mycobacterium_tuberculosis_variant_pinnipedii_MP2__.RAST.CDS.3065
   MetaNetX MNXR75110

7. LPAMMPT, EC 1.2.4.4
   2-Methyl-1-hydroxypropyl-TPP + lipoamide ⇌ S-(2-Methylpropanoyl)-dihydrolipoamide + Thiamine diphosphate  (cytoplasm)
   Genes: Mycobacterium_tuberculosis_variant_pinnipedii_MP2__.RAST.CDS.3065 and Mycobacterium_tuberculosis_variant_pinnipedii_MP2__.RAST.CDS.3064
   MetaNetX MNXR80306

8. 2-methylpropanoyl-coa[c]:enzyme N6-(dihydrolipoyl)lysine, EC 2.3.1.168
   dihydrolipoamide + isobutyryl-CoA(4-) ⇌ S-(2-Methylpropanoyl)-dihydrolipoamide + CoA  (cytoplasm)
   Genes: Mycobacterium_tuberculosis_variant_pinnipedii_MP2__.RAST.CDS.2384 or Mycobacterium_tuberculosis_variant_pinnipedii_MP2__.RAST.CDS.3063
   MetaNetX MNXR79575

9. 3 methyl 2 oxopentanoate decarboxylase, EC 1.2.4.4
   3-methyl-2-oxopentanoate + H+ + Thiamine diphosphate → 2-Methyl-1-hydroxybutyl-TPP + CO2  (cytoplasm)
   Genes: Mycobacterium_tuberculosis_variant_pinnipedii_MP2__.RAST.CDS.3065 and Mycobacterium_tuberculosis_variant_pinnipedii_MP2__.RAST.CDS.3064
   MetaNetX MNXR80308

10. 4-methyl-2-oxopentanoate decarboxylase, EC 1.2.4.4
   4-methyl-2-oxopentanoate + H+ + Thiamine diphosphate → 3-Methyl-1-hydroxybutyl-TPP + CO2  (cytoplasm)
   Genes: Mycobacterium_tuberculosis_variant_pinnipedii_MP2__.RAST.CDS.3064 and Mycobacterium_tuberculosis_variant_pinnipedii_MP2__.RAST.CDS.3065
   MetaNetX MNXR75112

11. LPAMMBT, EC 1.2.4.4
   3-Methyl-1-hydroxybutyl-TPP + lipoamide ⇌ S-(3-Methylbutanoyl)-dihydrolipoamide + Thiamine diphosphate  (cytoplasm)
   Genes: Mycobacterium_tuberculosis_variant_pinnipedii_MP2__.RAST.CDS.3064 and Mycobacterium_tuberculosis_variant_pinnipedii_MP2__.RAST.CDS.3065
   MetaNetX MNXR80307

12. (S)-2-Aceto-2-hydroxybutanoate pyruvate-lyase (carboxylating), EC 2.2.1.6
   2-Oxobutanoate + Hydroxy ethyl Thiamin diphosphate ⇌ (S)-2-Aceto-2-hydroxybutanoate + Thiamine diphosphate  (cytoplasm)
   Genes: Mycobacterium_tuberculosis_variant_pinnipedii_MP2__.RAST.CDS.949 and Mycobacterium_tuberculosis_variant_pinnipedii_MP2__.RAST.CDS.948
   MetaNetX MNXR79679

13. pyruvatethiamin diphosphate acetaldehydetransferase, EC 2.2.1.6
   H+ + Pyruvate + Thiamine diphosphate → CO2 + Hydroxy ethyl Thiamin diphosphate  (cytoplasm)
   Genes: Mycobacterium_tuberculosis_variant_pinnipedii_MP2__.RAST.CDS.2556 or (Mycobacterium_tuberculosis_variant_pinnipedii_MP2__.RAST.CDS.948 and Mycobacterium_tuberculosis_variant_pinnipedii_MP2__.RAST.CDS.949) or Mycobacterium_tuberculosis_variant_pinnipedii_MP2__.RAST.CDS.2415
   MetaNetX MNXR73600

14. 2-Acetolactate pyruvate-lyase (carboxylating), EC 2.2.1.6
   (S)-2-Acetolactate + Thiamine diphosphate ⇌ Hydroxy ethyl Thiamin diphosphate + Pyruvate  (cytoplasm)
   Genes: Mycobacterium_tuberculosis_variant_pinnipedii_MP2__.RAST.CDS.948 and Mycobacterium_tuberculosis_variant_pinnipedii_MP2__.RAST.CDS.949
   MetaNetX MNXR70454

15. Valine-pyruvate aminotransferase, reversible, EC 2.6.1.66
   Pyruvate + L-valine ⇌ 3-methyl-2-oxobutanoate + L-alanine  (cytoplasm)
   Genes: Mycobacterium_tuberculosis_variant_pinnipedii_MP2__.RAST.CDS.4269
   MetaNetX MNXR5342

16. 3-methyl-2-oxobutanoate synthase, EC 2.3.3.13, 4.1.3.12
   3-Carboxy-3-hydroxy-4-methylpentanoate + CoA + H+ ⇌ 3-methyl-2-oxobutanoate + Acetyl-CoA + H2O  (cytoplasm)
   Genes: Mycobacterium_tuberculosis_variant_pinnipedii_MP2__.RAST.CDS.3651
   MetaNetX MNXR3135

17. Valine Transaminase, EC 2.6.1.42, 2.6.1.6
   2-Oxoglutarate + L-valine ⇌ 3-methyl-2-oxobutanoate + L-glutamate  (cytoplasm)
   Genes: Mycobacterium_tuberculosis_variant_pinnipedii_MP2__.RAST.CDS.2379
   KEGG R01214; MetaNetX MNXR96230

18. Isoleucine Transaminase, EC 2.6.1.42
   2-Oxoglutarate + L-isoleucine ⇌ 3-methyl-2-oxopentanoate + L-glutamate  (cytoplasm)
   Genes: Mycobacterium_tuberculosis_variant_pinnipedii_MP2__.RAST.CDS.2379
   Rhea 24804; KEGG R02199; MetaNetX MNXR96228

19. Leucine Transaminase, EC 2.6.1.42, 2.6.1.6, 2.6.1.67
   2-Oxoglutarate + L-leucine ⇌ 4-methyl-2-oxopentanoate + L-glutamate  (cytoplasm)
   Genes: Mycobacterium_tuberculosis_variant_pinnipedii_MP2__.RAST.CDS.2379
   Rhea 18324; KEGG R01090; MetaNetX MNXR96229

20. Lipoamide synthase, EC 1.2.4.1
   S-Acetyldihydrolipoamide + Thiamine diphosphate → Hydroxy ethyl Thiamin diphosphate + lipoamide  (cytoplasm)
   Genes: Mycobacterium_tuberculosis_variant_pinnipedii_MP2__.RAST.CDS.2415
   MetaNetX MNXR79609

21. (S)-2-methylbutanoyl-coa[c]:acceptor 2,3-oxidoreductase, EC 1.3.8.1, 1.3.8.7, 1.3.99.12
   2-methylbutanoyl-CoA(4-) + FAD ⇌ 2-methylcrotonoyl-CoA(4-) + FADH2  (cytoplasm)
   Genes: Mycobacterium_tuberculosis_variant_pinnipedii_MP2__.RAST.CDS.2079
   MetaNetX MNXR81481

22. 3-hydroxyisobutyryl-CoA hydrolase, EC 3.1.2.4
   (S)-3-Hydroxyisobutyryl-CoA + H2O → 3-hydroxy-2-methylpropanoate + CoA + H+  (cytoplasm)
   Genes: Mycobacterium_tuberculosis_variant_pinnipedii_MP2__.RAST.CDS.3404
   MetaNetX MNXR32754

23. 3 hydroxyisobutyrate dehydrogenase, EC 1.1.1.31
   3-hydroxy-2-methylpropanoate + NAD+ → 2-methyl-3-oxopropanoate + H+ + NADH  (cytoplasm)
   Genes: Mycobacterium_tuberculosis_variant_pinnipedii_MP2__.RAST.CDS.4173 or Mycobacterium_tuberculosis_variant_pinnipedii_MP2__.RAST.CDS.1910 or Mycobacterium_tuberculosis_variant_pinnipedii_MP2__.RAST.CDS.1931 or Mycobacterium_tuberculosis_variant_pinnipedii_MP2__.RAST.CDS.99 or Mycobacterium_tuberculosis_variant_pinnipedii_MP2__.RAST.CDS.2563 or Mycobacterium_tuberculosis_variant_pinnipedii_MP2__.RAST.CDS.1417
   MetaNetX MNXR2960

24. methylmalonate-semialdehyde dehydrogenase, EC 1.2.1.27
   2-methyl-3-oxopropanoate + CoA + NAD+ → CO2 + NADH + Propanoyl-CoA  (cytoplasm)
   Genes: Mycobacterium_tuberculosis_variant_pinnipedii_MP2__.RAST.CDS.1912
   MetaNetX MNXR3609

25. (S)-2-methylbutanoyl-CoA:oxygen 2,3-oxidoreductase, EC 1.3.8.1
   2 2-methylbutanoyl-CoA(4-) + O2 → 2 2-methylcrotonoyl-CoA(4-) + 2 H2O  (cytoplasm)
   Genes: Mycobacterium_tuberculosis_variant_pinnipedii_MP2__.RAST.CDS.2854 or Mycobacterium_tuberculosis_variant_pinnipedii_MP2__.RAST.CDS.162 or Mycobacterium_tuberculosis_variant_pinnipedii_MP2__.RAST.CDS.4271 or Mycobacterium_tuberculosis_variant_pinnipedii_MP2__.RAST.CDS.2945 or Mycobacterium_tuberculosis_variant_pinnipedii_MP2__.RAST.CDS.1300 or Mycobacterium_tuberculosis_variant_pinnipedii_MP2__.RAST.CDS.1803 or Mycobacterium_tuberculosis_variant_pinnipedii_MP2__.RAST.CDS.272 or Mycobacterium_tuberculosis_variant_pinnipedii_MP2__.RAST.CDS.2188 or Mycobacterium_tuberculosis_variant_pinnipedii_MP2__.RAST.CDS.1911 or Mycobacterium_tuberculosis_variant_pinnipedii_MP2__.RAST.CDS.3294 or Mycobacterium_tuberculosis_variant_pinnipedii_MP2__.RAST.CDS.3003 or Mycobacterium_tuberculosis_variant_pinnipedii_MP2__.RAST.CDS.747 or Mycobacterium_tuberculosis_variant_pinnipedii_MP2__.RAST.CDS.2080 or Mycobacterium_tuberculosis_variant_pinnipedii_MP2__.RAST.CDS.4270 or Mycobacterium_tuberculosis_variant_pinnipedii_MP2__.RAST.CDS.2879 or Mycobacterium_tuberculosis_variant_pinnipedii_MP2__.RAST.CDS.4272 or Mycobacterium_tuberculosis_variant_pinnipedii_MP2__.RAST.CDS.2714 or Mycobacterium_tuberculosis_variant_pinnipedii_MP2__.RAST.CDS.538 or Mycobacterium_tuberculosis_variant_pinnipedii_MP2__.RAST.CDS.2715
   MetaNetX MNXR79601

26. 3-Methylbutanoyl-CoA:(acceptor) 2,3-oxidoreductase, EC 1.3.8.4
   FAD + Isovaleryl-CoA ⇌ 3-methylbut-2-enoyl-CoA(4-) + FADH2  (cytoplasm)
   Genes: Mycobacterium_tuberculosis_variant_pinnipedii_MP2__.RAST.CDS.275 or Mycobacterium_tuberculosis_variant_pinnipedii_MP2__.RAST.CDS.673 or Mycobacterium_tuberculosis_variant_pinnipedii_MP2__.RAST.CDS.3294 or Mycobacterium_tuberculosis_variant_pinnipedii_MP2__.RAST.CDS.3069
   MetaNetX MNXR81484

27. Methylcrotonyl-CoA carboxylase, EC 6.4.1.4
   3-methylbut-2-enoyl-CoA(4-) + ATP + Bicarbonate ⇌ trans-3-methylglutaconyl-CoA(5-) + ADP + H+ + phosphate  (cytoplasm)
   Genes: Mycobacterium_tuberculosis_variant_pinnipedii_MP2__.RAST.CDS.273 or Mycobacterium_tuberculosis_variant_pinnipedii_MP2__.RAST.CDS.3070 or ((Mycobacterium_tuberculosis_variant_pinnipedii_MP2__.RAST.CDS.3071 or Mycobacterium_tuberculosis_variant_pinnipedii_MP2__.RAST.CDS.3288 or Mycobacterium_tuberculosis_variant_pinnipedii_MP2__.RAST.CDS.274) and unknown gene)
   MetaNetX MNXR3438

28. (S)-3-Hydroxy-3-methylglutaryl-CoA hydro-lyase, EC 4.2.1.18
   Hydroxymethylglutaryl-CoA ⇌ trans-3-methylglutaconyl-CoA(5-) + H2O  (cytoplasm)
   Genes: Mycobacterium_tuberculosis_variant_pinnipedii_MP2__.RAST.CDS.271
   MetaNetX MNXR3519

29. acyl-CoA dehydrogenase (Isobutiryl-CoA), EC 1.3.8.1
   2 isobutyryl-CoA(4-) + O2 → 2 2-Methylprop-2-enoyl-CoA + 2 H2O  (cytoplasm)
   Genes: Mycobacterium_tuberculosis_variant_pinnipedii_MP2__.RAST.CDS.4272 or Mycobacterium_tuberculosis_variant_pinnipedii_MP2__.RAST.CDS.2879 or Mycobacterium_tuberculosis_variant_pinnipedii_MP2__.RAST.CDS.4270 or Mycobacterium_tuberculosis_variant_pinnipedii_MP2__.RAST.CDS.2714 or Mycobacterium_tuberculosis_variant_pinnipedii_MP2__.RAST.CDS.538 or Mycobacterium_tuberculosis_variant_pinnipedii_MP2__.RAST.CDS.2715
   MetaNetX MNXR428

30. 2-Methylpropanoyl-coa[c]:(acceptor) 2,3-oxidoreductase, EC 1.3.8.1, 1.3.8.7, 1.3.99.12
   FAD + isobutyryl-CoA(4-) ⇌ 2-Methylprop-2-enoyl-CoA + FADH2  (cytoplasm)
   Genes: Mycobacterium_tuberculosis_variant_pinnipedii_MP2__.RAST.CDS.2079
   MetaNetX MNXR81485

31. dihydroxy-acid dehydratase (2,3-dihydroxy-3-methylbutanoate), EC 4.2.1.9
   (R)-2,3-Dihydroxy-3-methylbutanoate → 3-methyl-2-oxobutanoate + H2O  (cytoplasm)
   Genes: Mycobacterium_tuberculosis_variant_pinnipedii_MP2__.RAST.CDS.2917
   MetaNetX MNXR68691

32. Dihydroxy-acid dehydratase (2,3-dihydroxy-3-methylpentanoate), EC 4.2.1.9
   (R)-2,3-Dihydroxy-3-methylpentanoate → 3-methyl-2-oxopentanoate + H2O  (cytoplasm)
   Genes: Mycobacterium_tuberculosis_variant_pinnipedii_MP2__.RAST.CDS.2917
   MetaNetX MNXR79704

33. 3-isopropylmalate dehydrogenase (EC 1.1.1.85)
   3-Carboxy-2-hydroxy-4-methylpentanoate + NAD+ ⇌ 3-Carboxy-4-methyl-2-oxopentanoate + H+ + NADH  (cytoplasm)
   Genes: Mycobacterium_tuberculosis_variant_pinnipedii_MP2__.RAST.CDS.959
   MetaNetX MNXR3132

34. 3-isopropylmalate dehydratase, EC 4.2.1.33
   3-Carboxy-2-hydroxy-4-methylpentanoate ⇌ 2-Isopropylmaleate + H2O  (cytoplasm)
   Genes: Mycobacterium_tuberculosis_variant_pinnipedii_MP2__.RAST.CDS.966 or Mycobacterium_tuberculosis_variant_pinnipedii_MP2__.RAST.CDS.965 or (Mycobacterium_tuberculosis_variant_pinnipedii_MP2__.RAST.CDS.966 and Mycobacterium_tuberculosis_variant_pinnipedii_MP2__.RAST.CDS.965)
   MetaNetX MNXR3134

35. 2-isopropylmalate hydratase, EC 4.2.1.33
   2-Isopropylmaleate + H2O ⇌ 3-Carboxy-3-hydroxy-4-methylpentanoate  (cytoplasm)
   Genes: Mycobacterium_tuberculosis_variant_pinnipedii_MP2__.RAST.CDS.966 or Mycobacterium_tuberculosis_variant_pinnipedii_MP2__.RAST.CDS.965 or (Mycobacterium_tuberculosis_variant_pinnipedii_MP2__.RAST.CDS.966 and Mycobacterium_tuberculosis_variant_pinnipedii_MP2__.RAST.CDS.965)
   MetaNetX MNXR3133

36. ketol-acid reductoisomerase (2,3-dihydroxy-3-methylbutanoate), EC 1.1.1.86
   (R)-2,3-Dihydroxy-3-methylbutanoate + NADP+ ⇌ (S)-2-Acetolactate + H+ + NADPH  (cytoplasm)
   Genes: Mycobacterium_tuberculosis_variant_pinnipedii_MP2__.RAST.CDS.950
   MetaNetX MNXR69294

37. (S)-2-Acetolactate isomerase, EC 5.4.99.3, 1.1.1.86
   (S)-2-Acetolactate ⇌ 2-Oxo-3-hydroxyisovalerate  (cytoplasm)
   Genes: Mycobacterium_tuberculosis_variant_pinnipedii_MP2__.RAST.CDS.950
   MetaNetX MNXR74397

38. ketol-acid reductoisomerase (2,3-dihydroxy-3-methylbutanoate), EC 1.1.1.86
   (R)-2,3-Dihydroxy-3-methylbutanoate + NADP+ ⇌ 2-Oxo-3-hydroxyisovalerate + H+ + NADPH  (cytoplasm)
   Genes: Mycobacterium_tuberculosis_variant_pinnipedii_MP2__.RAST.CDS.950
   MetaNetX MNXR74267

39. 2-Methylacetyl-CoA thiolase, EC 2.3.1.16
   2-methylacetoacetyl-CoA(4-) + CoA → Acetyl-CoA + Propanoyl-CoA  (cytoplasm)
   Genes: Mycobacterium_tuberculosis_variant_pinnipedii_MP2__.RAST.CDS.2562 or Mycobacterium_tuberculosis_variant_pinnipedii_MP2__.RAST.CDS.1407 or Mycobacterium_tuberculosis_variant_pinnipedii_MP2__.RAST.CDS.1299 or Mycobacterium_tuberculosis_variant_pinnipedii_MP2__.RAST.CDS.2974 or Mycobacterium_tuberculosis_variant_pinnipedii_MP2__.RAST.CDS.3407 or Mycobacterium_tuberculosis_variant_pinnipedii_MP2__.RAST.CDS.3212 or Mycobacterium_tuberculosis_variant_pinnipedii_MP2__.RAST.CDS.209 or Mycobacterium_tuberculosis_variant_pinnipedii_MP2__.RAST.CDS.4278
   MetaNetX MNXR342

40. methylmalonate-semialdehyde dehydrogenase (malonic semialdehyde), EC 1.2.1.27
   CoA + 3-oxopropanoate + NAD+ → Acetyl-CoA + CO2 + NADH  (cytoplasm)
   Genes: Mycobacterium_tuberculosis_variant_pinnipedii_MP2__.RAST.CDS.1912
   MetaNetX MNXR3607

41. 3-oxoacid CoA-transferase (Succinyl-CoA: acetoacetate), EC 2.8.3.5
   Acetoacetate + Succinyl-CoA → Acetoacetyl-CoA + Succinate  (cytoplasm)
   Genes: Mycobacterium_tuberculosis_variant_pinnipedii_MP2__.RAST.CDS.3072 or Mycobacterium_tuberculosis_variant_pinnipedii_MP2__.RAST.CDS.3073

Subsystem: Valine, leucine, and isoleucine metabolism